beta-Alanine metabolism - Leucobacter insecticola
KEGG pathway lins00410
Organism: Leucobacter insecticola (Prokaryotes > Bacteria > Actinomycetota > Leucobacter)
Projected from a reference pathway through KEGG orthologs, so not all of it need apply to this organism.
Class: Metabolism > Metabolism of other amino acids

Reactions
  Propenoyl-CoA <=> 3-Hydroxypropionyl-CoA. 3-Hydroxypropionyl-CoA <=> Propenoyl-CoA + H2O (R03045, EC 4.2.1.17). Catalysed by enoyl-CoA hydratase: G7067_11435.
  3-Oxopropanoate => Acetyl-CoA. 3-Oxopropanoate + CoA + NAD+ <=> Acetyl-CoA + CO2 + NADH + H+ (R00705, EC 1.2.1.18, 1.2.1.27). Catalysed by malonate-semialdehyde dehydrogenase (acetylating) / methylmalonate-semialdehyde dehydrogenase: G7067_01100.
  3-Oxopropanoate => Acetyl-CoA. 3-Oxopropanoate + CoA + NADP+ <=> Acetyl-CoA + CO2 + NADPH + H+ (R00706, EC 1.2.1.18). Catalysed by malonate-semialdehyde dehydrogenase (acetylating) / methylmalonate-semialdehyde dehydrogenase: G7067_01100.
  beta-Alanine <=> 3-Oxopropanoate. beta-Alanine + 2-Oxoglutarate <=> 3-Oxopropanoate + L-Glutamate (R00908, EC 2.6.1.19, 2.6.1.55). Catalysed by 4-aminobutyrate aminotransferase / (S)-3-amino-2-methylpropionate transaminase / 5-aminovalerate transaminase: G7067_12630, G7067_13190, gabT (G7067_10255); taurine---2-oxoglutarate transaminase: G7067_01095.
  beta-Alanine => Pantothenate. ATP + (R)-Pantoate + beta-Alanine <=> AMP + Diphosphate + Pantothenate (R02473, EC 6.3.2.1). Catalysed by pantoate--beta-alanine ligase: G7067_04225.
  L-Aspartate => beta-Alanine. L-Aspartate <=> beta-Alanine + CO2 (R00489, EC 4.1.1.15). Catalysed by glutamate decarboxylase: G7067_03730.
  3-Ureidopropionate <=> beta-Alanine. 3-Ureidopropionate + H2O <=> beta-Alanine + CO2 + Ammonia (R00905, EC 3.5.1.6). Catalysed by beta-ureidopropionase / N-carbamoyl-L-amino-acid hydrolase: G7067_12895, G7067_01950.
  3-Aminopropanal => beta-Alanine. 3-Aminopropanal + NAD+ + H2O <=> beta-Alanine + NADH + H+ (R00904, EC 1.2.1.3). Catalysed by aldehyde dehydrogenase (NAD+): G7067_05070.
  4-Aminobutyraldehyde => 4-Aminobutanoate. 4-Aminobutyraldehyde + NAD+ + H2O <=> 4-Aminobutanoate + NADH + H+ (R02549, EC 1.2.1.3). Catalysed by aldehyde dehydrogenase (NAD+): G7067_05070.

Compounds on the reference map, across all species
Acetyl-CoA; L-Aspartate; Malonyl-CoA; beta-Alanine; Propanoyl-CoA; Uracil; L-Histidine; 3-Oxopropanoate; Spermidine; 4-Aminobutanoate; Malonate; Carnosine; 5,6-Dihydrouracil; 4-Aminobutyraldehyde; Spermine; Propynoate; Pantothenate; Propenoyl-CoA; 1,3-Diaminopropane; 3-Hydroxypropanoate; N-Acetyl-beta-alanine; beta-Alanyl-N(pi)-methyl-L-histidine; beta-Alanyl-CoA; 3-Ureidopropionate; D-4'-Phosphopantothenate; Quinolinate; beta-Alanyl-L-arginine; beta-Alanyl-L-lysine; 3-Aminopropanal; 3-Hydroxypropionyl-CoA; beta-Nitropropanoate; 3-Aminopropiononitrile

Related pathways
  Fatty acid biosynthesis; Pyrimidine metabolism; Alanine, aspartate and glutamate metabolism; Arginine and proline metabolism; Cyanoamino acid metabolism; Propanoate metabolism; Pantothenate and CoA biosynthesis
